Prubens (Penicillium-GEMs): purine deoxyribonucleosides degradation I
Organism: Penicillium rubens
4 reactions and 2 genes.
The model file names no subsystems; reactions are grouped by the subsystem or pathway that their identifiers have in BiGG, VMH, KEGG or MetaCyc, so a group may be only a fragment of its pathway.

1. no name ENZRXN66-19818
   2'-deoxyguanosine + phosphate <=> guanine + 2-deoxy-alpha-D-ribose 1-phosphate  (CCO-CYTOSOL)
   Genes: PCH_Pc12g04650

2. no name ENZRXN66-19816
   phosphate + 2'-deoxyinosine <=> hypoxanthine + 2-deoxy-alpha-D-ribose 1-phosphate  (CCO-CYTOSOL)
   Genes: PCH_Pc12g04650

3. no name ADDALT-ENZRXN
   H2O + H+ + 2'-deoxyadenosine => 2'-deoxyinosine + ammonium  (CCO-CYTOSOL)
   Genes: N7525_003121

4. no name DEOXYADENPHOSPHOR-ENZRXN
   phosphate + 2'-deoxyadenosine => 2-deoxy-alpha-D-ribose 1-phosphate + adenine  (CCO-CYTOSOL)
   Genes: PCH_Pc12g04650

Genes: PCH_Pc12g04650, N7525_003121